Clusters of the STRING functional association network
Organism: Cricetulus griseus

Cytochrome P450, E-class, group I, CYP2D-like, and Cytochrome P450, E-class, CYP3A: I79_011817, I79_013941, I79_016831, I79_022351, I79_024030
Steroid hormone biosynthesis, and Coumarin metabolic process: Aldh1a2, Hsd17b2, Hsd11b1, Srd5a1, CgPICR_013689, Comt, Hsd17b1, Blvrb, Cyp2a15, I79_013067, Hsd11b2, I79_016800, Miox, I79_017878, I79_018758, CgPICR_007771, Srd5a3, I79_021042, I79_022242, Cyp2a14, I79_023022, I79_023024, I79_023111, I79_024316, I79_024553, I79_025069
Retinol metabolism: Aldh1a2, CgPICR_013689, Comt, Cyp2a15, I79_013067, I79_017878, I79_021042, I79_022242, Cyp2a14, I79_023022, I79_023111, I79_024316
Retinol metabolism: Aldh1a2, Cyp2a15, I79_013067, I79_017878, Cyp2a14, I79_023022, I79_023111
Cholestenone 5-alpha-reductase activity, and Testosterone biosynthetic process: Hsd17b2, Srd5a1, Hsd17b1, I79_016800, CgPICR_007771, Srd5a3
Na+/Pi-cotransporter, and Vitamin D catabolic process: Slc34a1, I79_011643, I79_011644, I79_015207, Slc34a2, Slc34a3
UDP-glucoronosyl and UDP-glucosyl transferase, and Biosynthesis of maresin-like SPMs: ugt, I79_008955, I79_015899, I79_016829, I79_016830, I79_017879, I79_021043, I79_021044, I79_022964, I79_023023, CgPICR_017708, I79_025831
UDP-glucoronosyl and UDP-glucosyl transferase, and Biosynthesis of maresin-like SPMs: I79_008955, I79_015899, I79_016829, I79_017879, I79_021044, CgPICR_017708, I79_025831
Nascent polypeptide-associated complex: Btf3l4, I79_010813, Nacad, I79_011879, I79_013472, H671_2g6449, I79_016246
Mixed, incl. Halogenated hydrocarbon metabolic process, and cholate-CoA ligase activity: I79_011820, I79_012412, I79_015901, H671_1g3844, I79_017702
Cytochrome P450, E-class, group I, CYP2A-like, and Major urinary protein: I79_012410, I79_012415, I79_012722, I79_020080, I79_024159
Mixed, incl. PACS-1 cytosolic sorting protein, and Guanidinoacetate N-methyltransferase activity: Wdr37, I79_017555, I79_017593, I79_019711, I79_023401
Fatty acid metabolism, and Fatty acid desaturase: Hsdl1, Hacd2, ELOVL7, Hacd4, I79_005431, ELOVL4, I79_008395, ELOVL1, I79_010168, I79_013274, Elovl2, Hacd3, Hsd17b12, ELOVL3, I79_016391, I79_016392, I79_016393, I79_016395, ELOVL5, Slc35d2, I79_021566, Fads3, I79_022102, I79_022523, I79_024930
Fatty acid elongation, and palmitoyl-CoA 9-desaturase activity: Hsdl1, Hacd2, ELOVL7, Hacd4, ELOVL4, I79_008395, ELOVL1, I79_010168, Elovl2, Hacd3, Hsd17b12, ELOVL3, I79_016391, I79_016392, I79_016393, ELOVL5, Slc35d2, I79_021566, I79_024930
Biosynthesis of unsaturated fatty acids: Hacd2, Hacd4, Elovl2, Hacd3, Hsd17b12, I79_016391, I79_016392, I79_016393, ELOVL5, I79_021566, I79_024930
Fatty acid elongase complex, and 3-hydroxyacyl-CoA dehydratase activity: Hacd2, Hacd4, Hsd17b12, ELOVL5, I79_021566
Mixed, incl. Nucleotide-sugar biosynthetic process, and Galactose catabolism: Tgds, Pgm3, Pmm2, I79_002157, Gmds, Uxs1, Gmppb, Fcsk, Ugp2, Gnpda1, Pudp, Fpgt, Gale, I79_012152, I79_012560, H671_1g2871, I79_012707, Uap1, Uhmk1, Galm, Galk1, I79_017731, Amdhd2, I79_018838, Treh, I79_018919, Gmppa, Gnpnat1, M1ap, Mpi, I79_021790, Pgghg, Gne, Galk2, I79_023513, Uap1l1, Pmm1, Gfus, Gnpda2, I79_025636, I79_025785
Nucleotide-sugar biosynthetic process, and Galactose catabolism: Tgds, Pgm3, Pmm2, Gmds, Uxs1, Gmppb, Fcsk, Ugp2, Gnpda1, Fpgt, Gale, I79_012152, I79_012560, Uap1, Uhmk1, Galm, Galk1, I79_017731, Amdhd2, Gmppa, Gnpnat1, M1ap, Mpi, Gne, Galk2, I79_023513, Uap1l1, Pmm1, Gfus, Gnpda2, I79_025636, I79_025785
Mixed, incl. Amino sugar biosynthetic process, and Galactose catabolism: Tgds, Pgm3, Uxs1, Ugp2, Gnpda1, Gale, I79_012152, I79_012560, Uap1, Uhmk1, Galm, Galk1, I79_017731, Amdhd2, Gnpnat1, M1ap, Gne, Galk2, Uap1l1, Gnpda2, I79_025636, I79_025785
Galactose catabolism, and Formation of the active cofactor, UDP-glucuronate: Tgds, Uxs1, Ugp2, Gale, I79_012152, Galm, Galk1, Galk2, I79_025636, I79_025785
Galactose catabolism: I79_012152, Galm, Galk1, Galk2, I79_025785
UDP-N-acetylglucosamine biosynthetic process: Pgm3, Gnpda1, I79_012560, Amdhd2, Gnpnat1, Gnpda2
GDP-mannose metabolic process, and L-fucokinase: Pmm2, Gmds, Gmppb, Fcsk, Fpgt, Gmppa, Mpi, I79_023513, Pmm1, Gfus
Synthesis of GDP-mannose: Pmm2, Gmppb, Gmppa, Mpi, Pmm1
Aamy_C, and Glycoside hydrolase, family 65, central catalytic: Pudp, H671_1g2871, I79_012707, I79_018919, I79_021790, Pgghg
Glycogen metabolism, and Ribosomal S6 kinase, N-terminal catalytic domain: CTU2, I79_001927, Ppp1r3a, Efcab7, Ppp1r3b, Ppp1r3c, H671_xg20508, Rps6ka3, Pygb, I79_009910, I79_011051, Ppp1r3f, Gbe1, Rps6ka1, Gys1, Gyg1, Phkb, Phkg1, Ppp1ca, Pygm, Phkg2, Phka1, Pgm5, Pgm2l1, I79_024724, Pygl
Glycogen metabolism: CTU2, I79_001927, Efcab7, H671_xg20508, Pygb, I79_009910, Gbe1, Gys1, Gyg1, Phkb, Phkg1, Pygm, Phkg2, Phka1, Pgm5, Pgm2l1, I79_024724, Pygl
Glycogen synthesis, and Glycogen/starch/alpha-glucan phosphorylase: CTU2, I79_001927, Efcab7, Pygb, I79_009910, Gbe1, Gys1, Gyg1, Pgm5, Pgm2l1, I79_024724
Glycogen synthesis: Efcab7, Gbe1, Gys1, Gyg1, I79_024724
Phosphorylase kinase complex, and Carbohydrate phosphorylase: Phkb, Phkg1, Pygm, Phkg2, Phka1, Pygl
Glycogen binding: Ppp1r3a, Ppp1r3b, Ppp1r3c, Ppp1r3f, Ppp1ca
Hyaluronan synthase activity, and Fused antrum stage: Ptx3, Has3, Tnfaip6, Has2, I79_025944
Mixed, incl. N-acetylglucosamine biosynthetic process, and Nucleotide metabolism: Nanp, I79_006290, Cmas, DNPH1, I79_018631
GPI anchor metabolic process, and Oligosaccharide-lipid intermediate biosynthetic process: I79_000149, I79_000362, Pigz, Pigx, PIGK, Alg6, I79_003199, Pigc, Pigh, Alg9, Pgap3, Pigy, I79_006158, Alg2, Pigm, Pigw, Pigu, Pigq, Dpm3, Pign, I79_008427, I79_008627, Gpld1, Alg5, Piga, Alg11, Pigt, Pglyrp2, Pyurf, I79_012094, Alg13, Gpaa1, Pigp, Alg1, Pigv, Alg3, I79_017918, I79_018127, Alg8, I79_018675, H671_4g12980, Dpagt1, Alg12, Pgap1, Dolk, Pigs, Dolpp1, Lec35
GPI anchor metabolic process: I79_000149, I79_000362, Pigz, Pigx, PIGK, Pigc, Pigh, Pgap3, Pigy, Pigm, Pigw, Pigu, Pigq, Pign, I79_008427, Gpld1, Piga, Pigt, Pglyrp2, Pyurf, I79_012094, Gpaa1, Pigp, Pigv, I79_017918, H671_4g12980, Pgap1, Pigs
Glycosylphosphatidylinositol (GPI)-anchor biosynthesis, and GPI-anchor transamidase complex: I79_000149, I79_000362, Pigz, Pigx, PIGK, Pigc, Pigh, Pigy, Pigm, Pigu, Pigq, Pign, I79_008427, Piga, Pigt, Pglyrp2, Pyurf, Gpaa1, Pigp, Pigv, H671_4g12980, Pgap1, Pigs
Synthesis of glycosylphosphatidylinositol (GPI): I79_000149, Pigz, Pigx, Pigc, Pigh, Pigy, Pigm, Pigq, Piga, Pyurf, Pigp, Pigv, H671_4g12980
glycosylphosphatidylinositol-N-acetylglucosaminyltransferase (GPI-GnT) complex: Pigc, Pigh, Pigy, Pigq, Pigp
Glycolipid mannosyltransferase activity, and GPI mannosyltransferase: I79_000149, Pigz, Pigx, Pigm, Pigv
GPI-anchor transamidase complex: PIGK, Pigu, Pigt, Gpaa1, Pigs
